# TGF-beta signaling pathway - Hyla sarda (Sardinian treefrog)
KEGG pathway hsq04350
Organism: Hyla sarda (Sardinian treefrog) (Eukaryotes > Animals > Amphibians > Anura)
Genes are placed on KEGG's reference pathway by orthology. The organism may not use every step.
Only part of this genome's gene assignments is listed here.
Class: Environmental Information Processing > Signal transduction

[Interactions and regulation (reference wiring, genes placed by orthology)]
* BMP4/BMP6 activates BMPR1A/BMPR1B.
* BMPR1A/BMPR1B activates SMAD1 by phosphorylation.
* BMPR1A/BMPR1B binds BMPR2/ACVR2A and NEO1.
* RGMA binds BMPR1A/BMPR1B.
* SMAD1 activates SMAD4/130295191 [SMAD4].
* GREM1 inhibits BMP4 group (BMP4, BMP5, BMP6, BMP7, GDF5, GDF6, 130355867 [BMP8]).
* BMP4 group activates BMPR2.
* NBL1 inhibits BMP4 group.
* BMP4 activates BMPR1A/BMPR1B.
* NOG/130283920 [NOG] inhibits BMP4 group.
* BAMBI inhibits BMPR1A/BMPR1B.
* The complex of SMAD4/130295191 [SMAD4] + SMAD1 induces expression of ID2/ID4.
* MAPK1 inhibits SMAD1 and SMAD2/SMAD3.
* SMAD2/SMAD3 activates SMAD4/130295191 [SMAD4].
* DCN inhibits TGFB2.
* BAMBI inhibits TGFBR1.
* TGFBR1 activates SMAD2/SMAD3 by phosphorylation.
* SMAD6 inhibits SMAD2/SMAD3 and SMAD1.
* The complex of SMAD4/130295191 [SMAD4] + SMAD2/SMAD3 activates the complex of TFDP1 + E2F4/130274205 [E2F4_5].
* The complex of SKP1 + CUL1 + RBX1 inhibits SMAD2/SMAD3.
* SKI binds the complex of SKIL + HDAC1/HDAC2 + SIN3A.
* The complex of SKI + SKIL + HDAC1/HDAC2 + SIN3A inhibits SMAD4/130295191 [SMAD4].
* FMOD inhibits TGFB2.
* FST inhibits INHBA.
* INHBA activates ACVR2A/ACVR2B.
* INHBA inhibits TGFB2.
* BAMBI inhibits ACVR1B.
* ACVR1B activates SMAD2/SMAD3 by phosphorylation.
* RHOA/RHOC/130291683 [RHOA] activates ROCK1.
* PPP2R1B group (PPP2R1B, PPP2R1A, PPP2CA, PPP2CB) activates RPS6KB1 by dephosphorylation.
* ACVR1B/ACVR1C activates SMAD2/SMAD3 by phosphorylation.
* The complex of SMAD4/130295191 [SMAD4] + SMAD2/SMAD3 induces expression of PITX2.

[Genes]
* SKP1 (130267213): S-phase kinase-associated protein 1 [K03094]
* CUL1 (130273552): cullin 1 [K03347]
* PPP2R1B (130293884): serine/threonine-protein phosphatase 2A regulatory subunit A [K03456]
* PPP2R1A (130293892): serine/threonine-protein phosphatase 2A regulatory subunit A [K03456]
* RBX1 (130275589): E3 ubiquitin-protein ligase RBX1 [K03868; EC 2.3.2.32]
* MAPK1 (130282993): mitogen-activated protein kinase 1/3 [K04371; EC 2.7.11.24]
* PPP2CA (130267211): serine/threonine-protein phosphatase 2A catalytic subunit [K04382; EC 3.1.3.16]
* PPP2CB (130367048): serine/threonine-protein phosphatase 2A catalytic subunit [K04382; EC 3.1.3.16]
* EP300 (130275586): E1A/CREB-binding protein [K04498; EC 2.3.1.48]
* CREBBP (130284005): E1A/CREB-binding protein [K04498; EC 2.3.1.48]
* SMAD2 (130294183): mothers against decapentaplegic homolog 2 [K04500]
* SMAD4 (130294959): mothers against decapentaplegic homolog 4 [K04501]
* 130295191: mothers against decapentaplegic homolog 4 [K04501]
* RHOA (130276213): Ras homolog gene family, member A [K04513]
* 130291683: Ras homolog gene family, member A [K04513]
* RHOC (130356580): Ras homolog gene family, member A [K04513]
* ROCK1 (130273999): Rho-associated protein kinase 1 [K04514; EC 2.7.11.39]
* 130283920: noggin [K04658]
* NOG (130297368): noggin [K04658]
* DCN (130367002): decorin [K04660]
* FST (130293282): follistatin [K04661]
* BMP4 (130295341): bone morphogenetic protein 4 [K04662]
* BMP5 (130361979): bone morphogenetic protein 5 [K04663]
* GDF5 (130296415): growth differentiation factor 5 [K04664]
* INHBA (130273528): inhibin beta A chain [K04667]
* ACVR2A (130284616): activin receptor type-2A [K04670; EC 2.7.11.30]
* BMPR2 (130284154): bone morphogenetic protein receptor type-2 [K04671; EC 2.7.11.30]
* BMPR1A (130282515): bone morphogenetic protein receptor type-1A [K04673; EC 2.7.11.30]
* TGFBR1 (130273627): TGF-beta receptor type-1 [K04674; EC 2.7.11.30]
* SMAD1 (130359542): mothers against decapentaplegic homolog 1 [K04676]
* SMAD6 (130368272): mothers against decapentaplegic homolog 6 [K04677]
* 130274205: transcription factor E2F4/5 [K04682]
* E2F4 (130276241): transcription factor E2F4/5 [K04682]
* TFDP1 (130355554): transcription factor Dp-1 [K04683]
* SP1 (130355293): transcription factor Sp1 [K04684]
* PITX2 (130303324): paired-like homeodomain transcription factor 2 [K04686]
* RPS6KB1 (130355877): ribosomal protein S6 kinase beta [K04688; EC 2.7.11.1]
* HDAC1 (130355822): histone deacetylase 1/2 [K06067; EC 3.5.1.98]
* HDAC2 (130362225): histone deacetylase 1/2 [K06067; EC 3.5.1.98]
* NEO1 (130368713): neogenin [K06766]
* FBN1 (130368508): fibrillin 1 [K06825]
* FMOD (130356378): fibromodulin [K08121]
* BAMBI (130272512): BMP and activin membrane-bound inhibitor [K10162]
* SIN3A (130368686): paired amphipathic helix protein Sin3a [K11644]
* TGFB2 (130363048): transforming growth factor beta-2 [K13376]
* ACVR1B (130358623): activin receptor type-1B [K13567; EC 2.7.11.30]
* ACVR1C (130284144): activin receptor type-1C [K13568; EC 2.7.11.30]
* BMPR1B (130362564): bone morphogenetic protein receptor type-1B [K13578; EC 2.7.11.30]
* ACVR2B (130273218): activin receptor type-2B [K13596; EC 2.7.11.30]
* BMP6 (130273795): bone morphogenetic protein 6 [K16620]
* BMP7 (130296909): bone morphogenetic protein 7 [K16621]
* 130355867: bone morphogenetic protein 8 [K16622]
* THBS1 (130295820): thrombospondin 1 [K16857]
* ID2 (130360549): DNA-binding protein inhibitor ID2 [K17693]
* ID4 (130273850): DNA-binding protein inhibitor ID4 [K17695]
* SKIL (130361755): Ski-like protein [K18499]
* NBL1 (130294012): neuroblastoma suppressor of tumorigenicity 1 [K19558]
* GDF6 (130272741): growth differentiation factor 6 [K20012]
* RGMA (130368341): repulsive guidance molecule A [K23096]
* GREM1 (130295306): gremlin [K23318]
* SMAD3 (130368270): mothers against decapentaplegic homolog 3 [K23605]
* EMP3 (130293520): epithelial membrane protein 3 [K26257]
* SKI (130293416): Ski oncogene [K26503]
